# Nitrotoluene degradation - Chitinibacter bivalviorum
KEGG pathway chiz00633
Organism: Chitinibacter bivalviorum (Prokaryotes > Bacteria > Betaproteobacteria > Chitinibacter)
The steps and any description are KEGG's general ones. This genome's genes are matched to them by orthology.
Class: Metabolism > Xenobiotics biodegradation and metabolism

[Reactions]
  Trinitrotoluene => 4-Hydroxylamino-2,6-dinitrotoluene. Trinitrotoluene + 2 NADPH + 2 H+ <=> 4-Hydroxylamino-2,6-dinitrotoluene + 2 NADP+ + H2O (R08014, EC 1.-.-.-). Catalysed by N-ethylmaleimide reductase: HQ393_11895, HQ393_15240.
  Trinitrotoluene => 4-Hydroxylamino-2,6-dinitrotoluene. Trinitrotoluene + 2 NADH + 2 H+ <=> 4-Hydroxylamino-2,6-dinitrotoluene + 2 NAD+ + H2O (R08017, EC 1.-.-.-). Catalysed by N-ethylmaleimide reductase: HQ393_11895, HQ393_15240.
  Trinitrotoluene => 2-Hydroxylamino-4,6-dinitrotoluene. Trinitrotoluene + 2 NADH + 2 H+ <=> 2-Hydroxylamino-4,6-dinitrotoluene + 2 NAD+ + H2O (R08042, EC 1.-.-.-). Catalysed by N-ethylmaleimide reductase: HQ393_11895, HQ393_15240.
